Organism: Actinidia chinensis

Inferred computationally, by protein orthology, from the curated rice pathway; names of forms and residue numbers follow that pathway's proteins.

Steps in order:

1. 9-cis-epoxycarotenoid dioxygenase
Equation: 9'-cis-neoxanthin [plastid] + O2 [plastid] => C25-allenic-apo-aldehyde [plastid] + xanthoxin [cytosol]
Enzyme or catalyst: Homologues of 9-cis-epoxycarotenoid dioxygenase (LOC_Os03g44380) [plastid], 9-cis-epoxycarotenoid dioxygenase activity (EC 1.13.11.51)
Where:
  C25-allenic-apo-aldehyde = (3S,5R,6R)-3,5-dihydroxy-6,7-didehydro-5,6-dihydro-12'-apo-beta-caroten-12'-al
  xanthoxin = 2-cis,4-trans-xanthoxin
  Homologues of 9-cis-epoxycarotenoid dioxygenase (LOC_Os03g44380) = any of CEY00_Acc21143, CEY00_Acc19200, CEY00_Acc26525, CEY00_Acc33731, CEY00_Acc21754, CEY00_Acc13541
Followed by: step 2

2. Xanthoxin dehydrogenase
Equation: NAD+ + xanthoxin => H+ + NADH + abscisic aldehyde
Location: cytosol
Enzyme or catalyst: CEY00_Acc09261, oxidoreductase activity (EC 1)
Followed by: step 3

3. Abscisic-aldehyde oxidase
Equation: H2O + O2 + abscisic aldehyde => ABA + H2O2
Location: cytosol
Enzyme or catalyst: CEY00_Acc16452, aldehyde oxidase activity (EC 1.2.3.1)
Where:
  ABA = (+)-abscisate

Participating genes (8): CEY00_Acc09261, CEY00_Acc13541, CEY00_Acc16452, CEY00_Acc19200, CEY00_Acc21143, CEY00_Acc21754, CEY00_Acc26525, CEY00_Acc33731

These steps make up the pathway: Abscisic acid biosynthesis
Plant Reactome R-ACH-1119374; GO: abscisic acid biosynthetic process (GO:0009688)

Parent pathway: ABA biosynthesis and mediated signaling; Abscisic acid homeostasis